Murein Biosynthesis in Geodermatophilus amargosae DSM 46136
Subsystem of EMBL GEMs Geodermatophilus amargosae DSM 46136, a genome-scale metabolic model of Geodermatophilus amargosae DSM 46136. It holds 11 reactions and 4 genes.
The model file names no subsystems; reactions are grouped by the subsystem or pathway that their identifiers have in BiGG, VMH, KEGG or MetaCyc, so a group may be only a fragment of its pathway.

1. Murein D,D-carboxypeptidase (murein5p3p) (periplasm), EC 3.4.16.4
   H2O + Two linked disacharide pentapeptide and tripeptide murein units (uncrosslinked, middle of chain) -> D-Alanine + Two linked disacharide tetrapeptide and tripeptide murein units (uncrosslinked, middle of chain)  (periplasm)
   Genes: WP_093577772.1

2. Murein L,D-carboxypeptidase (murein4p3p) (periplasm), EC 3.4.17.13
   H2O + Two linked disacharide tetrapeptide and tripeptide murein units (uncrosslinked, middle of chain) -> D-Alanine + Two linked disacharide tripeptide murein units (uncrosslinked, middle of chain)  (periplasm)

3. Murein polymerizing transglycosylase
   2 Undecaprenyl-diphospho-N-acetylmuramoyl-(N-acetylglucosamine)-L-ala-D-glu-meso-2,6-diaminopimeloyl-D-ala-D-ala [cytosol] -> 2 H+ [cytosol] + 2 Undecaprenyl diphosphate [cytosol] + Two linked disacharide pentapeptide murein units (uncrosslinked, middle of chain) [periplasm]
   Genes: WP_093581770.1 or WP_093583938.1

4. Murein crosslinking transpeptidase 1A:(A2pm->D-ala) (periplasm)
   Two linked disacharide pentapeptide murein units (uncrosslinked, middle of chain) -> D-Alanine + Two disacharide linked murein units, pentapeptide crosslinked tetrapeptide (A2pm->D-ala) (middle of chain)  (periplasm)
   Genes: WP_093581770.1 or WP_093584763.1

5. Murein D,D-carboxypeptidase (murein5px4p) (periplasm), EC 3.4.16.4
   H2O + Two disacharide linked murein units, pentapeptide crosslinked tetrapeptide (A2pm->D-ala) (middle of chain) -> D-Alanine + Two disacharide linked murein units, tetrapeptide corsslinked tetrapeptide (A2pm->D-ala) (middle of chain)  (periplasm)
   Genes: WP_093577772.1

6. Murein crosslinking transpeptidase 1B:(A2pm->A2pm) (periplasm)
   Two linked disacharide pentapeptide murein units (uncrosslinked, middle of chain) -> D-Alanyl-D-alanine + Two disacharide linked murein units, pentapeptide corsslinked tripeptide (A2pm->A2pm) (middle of chain)  (periplasm)
   Genes: WP_093581770.1 or WP_093584763.1

7. Murein D,D-carboxypeptidase (murein5p5p) (periplasm), EC 3.4.16.4
   H2O + Two linked disacharide pentapeptide murein units (uncrosslinked, middle of chain) -> D-Alanine + Two linked disacharide pentapeptide and tetrapeptide murein units (uncrosslinked, middle of chain)  (periplasm)
   Genes: WP_093577772.1

8. Murein D,D-carboxypeptidase (murein5p4p) (periplasm), EC 3.4.16.4
   H2O + Two linked disacharide pentapeptide and tetrapeptide murein units (uncrosslinked, middle of chain) -> D-Alanine + Two linked disacharide tetrapeptide murein units (uncrosslinked, middle of chain)  (periplasm)
   Genes: WP_093577772.1

9. Murein polymerizing transglycosylase 2 (three linked units)
   Undecaprenyl-diphospho-N-acetylmuramoyl-(N-acetylglucosamine)-L-ala-D-glu-meso-2,6-diaminopimeloyl-D-ala-D-ala [cytosol] + Two linked disacharide pentapeptide murein units (uncrosslinked, middle of chain) [periplasm] -> H+ [cytosol] + Undecaprenyl diphosphate [cytosol] + Three linked disacharide pentapeptide murein units (uncrosslinked, middle of chain) [periplasm]
   Genes: WP_093581770.1

10. Murein crosslinking transpeptidase 1A:(A2pm->D-ala) (periplasm)
   Three linked disacharide pentapeptide murein units (uncrosslinked, middle of chain) -> 2 D-Alanine + Three disacharide linked murein units (pentapeptide crosslinked tetrapeptide (A2pm->D-ala) tetrapeptide corsslinked tetrapeptide (A2pm->D-ala)) (middle of chain)  (periplasm)
   Genes: WP_093581770.1 or WP_093584763.1

11. Murein D,D-carboxypeptidase (murein5px4px4p) (periplasm), EC 3.4.16.4
   H2O + Three disacharide linked murein units (pentapeptide crosslinked tetrapeptide (A2pm->D-ala) tetrapeptide corsslinked tetrapeptide (A2pm->D-ala)) (middle of chain) -> D-Alanine + Three disacharide linked murein units (tetrapeptide crosslinked tetrapeptide (A2pm->D-ala) & tetrapeptide corsslinked tetrapeptide (A2pm->D-ala)) (middle of chain)  (periplasm)
   Genes: WP_093577772.1